One subsystem of 9749 (GEMsforTrophicLevels), a genome-scale metabolic model of Delphinapterus leucas: 16 reactions and 47 genes.

- 2 H+ + 2 NADPH + palmitoyl-CoA => CoA + hexadecanol + 2 NADP+ in the peroxisome. HMR_0703 (EC 1.2.1.2), encoded by FAR1 or FAR2. PMID 15220348.
- 1-palmitoyl-dihydroxyacetone-phosphate + hexadecanol => GO3P + H+ + palmitate in the peroxisome. HMR_0706 (EC 2.3.1.42), encoded by GNPAT. PMID 10215861, 10692424, 10415121.
- DHAP + palmitoyl-CoA => 1-palmitoyl-dihydroxyacetone-phosphate + CoA in the peroxisome. HMR_0705 (EC 2.3.1.42), encoded by GNPAT. PMID 10215861, 9536089, 11237722, 8186247.
- GO3P + H+ + NADPH => 1-hexadecylglycerol-3-phosphate + NADP+ in the cytosol. HMR_0708 (EC 2.3.1.42), encoded by GNPAT. PMID 2335525.
- 2-acyl-1-alkyl-sn-glycero-3-phosphate + H2O => 1-alkyl-2-acylglycerol + Pi in the cytosol. HMR_7598 (EC 3.1.3.4), encoded by ENSDLEG00000003909 or LPIN1 or ENSDLEG00000006879 or ENSDLEG00000006883 or PLPP4 or PLPP1 or PLPPR3 or PLPPR4 or LPIN2 or PLPP2 or PLPPR2 or ENSDLEG00000018175 or PLPP3.
- 1-alkyl-2-acylglycerol + CDP-choline => 1-radyl-2-acyl-sn-glycero-3-phosphocholine + CMP + H+ in the cytosol. HMR_7600 (EC 2.7.8.2), encoded by CHPT1 or CEPT1.
- 1-radyl-2-acyl-sn-glycero-3-phosphocholine + H2O => 1-organyl-2-lyso-sn-glycero-3-phosphocholine + H+ + fatty acid pool in the cytosol. HMR_7615 (EC 3.1.1.4), encoded by PLA2G4F or PLA2G4D or PLA2G4E or PLA2G4B or PLA2G4A or ENSDLEG00000005595 or PLA2G2C or ENSDLEG00000005847 or LOC111163293 or LOC111163292 or LOC111163294 or PLA2G6 or PLA2G12B or PLA2G3 or LOC111183835 or PLA2G1B or PLB1.
- 1-organyl-2-lyso-sn-glycero-3-phosphocholine + acyl-CoA pool => 1-radyl-2-acyl-sn-glycero-3-phosphocholine + CoA in the cytosol. HMR_7614 (EC 2.3.1.23), encoded by LPCAT4 or LPCAT1 or LPCAT2 or LPCAT3.
- 1-alkenyl-2-acylglycerol + CDP-ethanolamine <=> CMP + H+ + O-1-alk-1-enyl-2-acyl-sn-glycero-3-phosphoethanolamine in the cytosol. HMR_7604 (EC 2.7.8.1), encoded by SELENOI or CEPT1.
- H2O + O-1-alk-1-enyl-2-acyl-sn-glycero-3-phosphoethanolamine => 1-(1-alkenyl)-sn-glycero-3-phosphoethanolamine + H+ + fatty acid pool in the cytosol. HMR_7603 (EC 3.1.1.4), encoded by PLA2G4F or PLA2G4D or PLA2G4E or PLA2G4B or PLA2G4A or ENSDLEG00000005595 or PLA2G2C or ENSDLEG00000005847 or LOC111163293 or LOC111163292 or LOC111163294 or PLA2G6 or PLA2G12B or PLA2G3 or LOC111183835 or PLA2G1B or PLB1.
- 1-(1-alkenyl)-sn-glycero-3-phosphoethanolamine + acyl-CoA pool => CoA + O-1-alk-1-enyl-2-acyl-sn-glycero-3-phosphoethanolamine in the cytosol. HMR_7602 (EC 2.3.1.23), encoded by LPCAT4 or LPCAT1 or LPCAT2 or LPCAT3.
- H2O + O-1-alk-1-enyl-2-acyl-sn-glycero-3-phosphoethanolamine => 2-acyl-1-(1-alkenyl)-sn-glycero-3-phosphate + ethanolamine + H+ in the cytosol. HMR_7605 (EC 3.1.4.4), encoded by PLD1 or PLD3 or ENSDLEG00000015728 or ENSDLEG00000015740 or PLD2.
- 1-(1-alkenyl)-sn-glycero-3-phosphoethanolamine + H2O => 1-(1-alkenyl)-sn-glycerol + ethanolamine-phosphate + H+ in the cytosol. HMR_7606 (EC 3.1.4.38), encoded by ENPP6.
- 1-(1-alkenyl)-sn-glycero-3-phosphoethanolamine + H+ + H2O => 1-(1-alkenyl)-sn-glycero-3-phosphate + ethanolamine in the cytosol. HMR_7607 (EC 3.1.4.39), encoded by ENPP2.
- 1-alkyl-2-acetyl-sn-glycerol + CDP-choline <=> 2-acetyl-1-alkyl-sn-glycero-3-phosphocholine + CMP + H+ in the cytosol. HMR_7610 (EC 2.7.8.2), encoded by CHPT1 or CEPT1.
- 2 H+ + 2 NADPH + acyl-CoA pool => CoA + 2 NADP+ + Hydroxy Alkyl Chain in the peroxisome. fatty acyl-CoA reduction, encoded by FAR1 or FAR2.

Genes: FAR1, FAR2, GNPAT, ENSDLEG00000003909, LPIN1, ENSDLEG00000006879, ENSDLEG00000006883, PLPP4, PLPP1, PLPPR3, PLPPR4, LPIN2, PLPP2, PLPPR2, ENSDLEG00000018175, PLPP3, CHPT1, CEPT1, LPCAT4, LPCAT1, LPCAT2, LPCAT3, PLA2G4F, PLA2G4D, PLA2G4E, PLA2G4B, PLA2G4A, ENSDLEG00000005595, PLA2G2C, ENSDLEG00000005847, LOC111163293, LOC111163292, LOC111163294, PLA2G6, PLA2G12B, PLA2G3, LOC111183835, PLA2G1B, PLB1, SELENOI, PLD1, PLD3, ENSDLEG00000015728, ENSDLEG00000015740, PLD2, ENPP6, ENPP2

Subsystem: Ether lipid metabolism